One subsystem of YL32 (AGStecher/OMM12-Resource), a genome-scale metabolic model of Enterocloster clostridioformis: 10 reactions and 4 genes.

1. GTP 7,8-8,9-dihydrolase (diphosphate-forming), EC 3.5.4.25
   3 H2O + GTP => PPi + 3 H+ + Formate + 2,5-Diamino-6-(5'-phosphoribosylamino)-4-pyrimidineone  (cytosol)
   Genes: QQR02306_1
   KEGG R00425; MetaNetX MNXR100455

2. 2,5-Diamino-6-hydroxy-4-(5-phosphoribosylamino)-pyrimidine 2-aminohydrolase, EC 3.5.4.26
   H2O + H+ + 2,5-Diamino-6-(5'-phosphoribosylamino)-4-pyrimidineone => NH3 + 5-Amino-6--5-phosphoribosylaminouracil  (cytosol)
   Genes: QQR02304_1
   KEGG R03459; MetaNetX MNXR97435

3. 5-amino-6-(5-phosphoribitylamino)uracil:NADP+ 1'-oxidoreductase, EC 1.1.1.193
   NADP + 5-Amino-6--5-phosphoribitylaminouracil <=> H+ + NADPH + 5-Amino-6--5-phosphoribosylaminouracil  (cytosol)
   Genes: QQR02304_1
   KEGG R03458; MetaNetX MNXR95898

4. D-ribulose 5-phosphate formate-lyase (L-3,4-dihydroxybutan-2-one 4-phosphate-forming), EC 4.1.99.12
   D-Ribulose5-phosphate => H+ + Formate + 3-4-dihydroxy-2-butanone4-phosphate  (cytosol)
   Genes: QQR02306_1
   KEGG R07281; MetaNetX MNXR97178

5. 5-amino-6-(D-ribitylamino)uracil butanedionetransferase, EC 2.5.1.78
   4--1-D-Ribitylamino-5-aminouracil + 3-4-dihydroxy-2-butanone4-phosphate <=> 2 H2O + Phosphate + H+ + 6-7-Dimethyl-8--1-D-ribityllumazine  (cytosol)
   Genes: QQR02307_1
   KEGG R04457; MetaNetX MNXR97501

6. 6,7-Dimethyl-8-(1-D-ribityl)lumazine:6,7-dimethyl-8-(1-D-ribityl)lumazine 2,3-butanediyltransferase, EC 2.5.1.9
   H+ + 2 6-7-Dimethyl-8--1-D-ribityllumazine => Riboflavin + 4--1-D-Ribitylamino-5-aminouracil  (cytosol)
   Genes: QQR02305_1
   KEGG R00066; MetaNetX MNXR103430

7. ATP:riboflavin 5'-phosphotransferase, EC 2.7.1.26
   Riboflavin + ATP => H+ + ADP + FMN  (cytosol)
   KEGG R00549; MetaNetX MNXR103429

8. ATP:FMN adenylyltransferase, EC 2.7.7.2
   ATP + FMN <=> PPi + FAD  (cytosol)
   KEGG R00161; MetaNetX MNXR95501

9. 2,5-diamino-6-ribitylamino-4(3H)-pyrimidinone 5'-phosphate deaminase, EC 3.5.4.26
   H2O + H+ + 2,5-diamino-6-ribitylamino-4(3H)-pyrimidinone 5'-phosphate => NH3 + 5-Amino-6--5-phosphoribitylaminouracil  (cytosol)
   Genes: QQR02304_1
   KEGG R09377; MetaNetX MNXR112805

10. pyrimidine phosphatase, EC 3.1.3.104
   H2O + 5-Amino-6--5-phosphoribitylaminouracil => Phosphate + 4--1-D-Ribitylamino-5-aminouracil  (cytosol)
   KEGG R07280; MetaNetX MNXR96145

Subsystem: flavin biosynthesis I (bacteria and plants)